Selenocompound metabolism - Moniliophthora perniciosa
KEGG pathway mpr00450
Organism: Moniliophthora perniciosa (Eukaryotes > Fungi > Basidiomycetes > Agaricomycetes)
Projected from a reference pathway through KEGG orthologs, so not all of it need apply to this organism.
Class: Metabolism > Metabolism of other amino acids

[Reactions]
* Selenate => Adenylyl selenate. ATP + Selenate <=> Diphosphate + Adenylyl selenate (R04929, EC 2.7.7.4). Catalysed by sulfate adenylyltransferase: MPER_08634.
* Se-Methyl-L-selenocysteine => Methaneselenol. Se-Methyl-L-selenocysteine + H2O <=> Pyruvate + Ammonia + Methaneselenol (R09366, EC 4.4.1.1). Catalysed by cystathionine gamma-lyase: MPER_05332.
* L-Selenocysteine => L-Selenocystathionine. O-Phosphorylhomoserine + L-Selenocysteine <=> L-Selenocystathionine + Orthophosphate (R04944, EC 2.5.1.48). Catalysed by cystathionine gamma-synthase: MPER_02786, MPER_04401.
* L-Selenocystathionine => Selenohomocysteine. L-Selenocystathionine + H2O <=> Selenohomocysteine + Ammonia + Pyruvate (R04941, EC 4.4.1.13). Catalysed by cysteine-S-conjugate beta-lyase: MPER_10633.
* L-Selenomethionine => Methaneselenol. L-Selenomethionine + H2O <=> Methaneselenol + Ammonia + 2-Oxobutanoate (R04770, EC 4.4.1.1). Catalysed by cystathionine gamma-lyase: MPER_05332.
* L-Selenomethionine => Selenomethionyl-tRNA(Met). ATP + L-Selenomethionine + tRNA(Met) <=> AMP + Diphosphate + Selenomethionyl-tRNA(Met) (R04773, EC 6.1.1.10). Catalysed by methionyl-tRNA synthetase: MPER_10534.
* L-Selenocysteine => L-Selenocystathionine. O-Succinyl-L-homoserine + L-Selenocysteine <=> L-Selenocystathionine + Succinate (R04946, EC 2.5.1.48). Catalysed by cystathionine gamma-synthase: MPER_02786, MPER_04401.
* Selenite => Hydrogen selenide. Hydrogen selenide + 3 NADP+ + 3 H2O <=> Selenite + 3 NADPH + 5 H+ (R03596, EC 1.8.1.9). Catalysed by thioredoxin reductase (NADPH): MPER_04744.
* Methylselenic acid => Methaneselenol. 2 NADPH + 2 H+ + Methylselenic acid <=> 2 NADP+ + 2 H2O + Methaneselenol (R09372, EC 1.8.1.9). Catalysed by thioredoxin reductase (NADPH): MPER_04744.
